C5-Branched dibasic acid metabolism - Paenibacillus pabuli
KEGG pathway ppab00660
Organism: Paenibacillus pabuli (Prokaryotes > Bacteria > Bacilli > Paenibacillus)
The steps and any description are KEGG's general ones. This genome's genes are matched to them by orthology.
Class: Metabolism > Carbohydrate metabolism

## Isoleucine biosynthesis, pyruvate => 2-oxobutanoate (module M00535, partly present)
Step 1: Pyruvate => (R)-2-Methylmalate. Reaction R07399. No gene is listed for this step.
Step 2: (R)-2-Methylmalate <=> 2-Methylmaleate. (R)-2-Methylmalate <=> 2-Methylmaleate + H2O (R03896, EC 4.2.1.35). Catalysed by 3-isopropylmalate/(R)-2-methylmalate dehydratase large subunit: leuC (KET34_21850); 3-isopropylmalate/(R)-2-methylmalate dehydratase small subunit: leuD (KET34_21845).
Step 3: 2-Methylmaleate <=> D-erythro-3-Methylmalate. 2-Methylmaleate + H2O <=> D-erythro-3-Methylmalate (R03898, EC 4.2.1.35). Catalysed by 3-isopropylmalate/(R)-2-methylmalate dehydratase large subunit: leuC; 3-isopropylmalate/(R)-2-methylmalate dehydratase small subunit: leuD.
Step 4: D-erythro-3-Methylmalate <=> 2-Oxobutanoate. 2-Oxobutanoate + CO2 + NADH + H+ <=> D-erythro-3-Methylmalate + NAD+ (R00994, EC 1.1.1.85). Catalysed by 3-isopropylmalate dehydrogenase: leuB (KET34_09475).

## Further reactions
Pyruvate => (S)-2-Acetolactate. (S)-2-Acetolactate + CO2 <=> 2 Pyruvate (R00226, EC 2.2.1.6). Catalysed by acetolactate synthase I/II/III large subunit: ilvB (KET34_09450), KET34_10380; acetolactate synthase I/III small subunit: ilvN (KET34_09455).
Itaconate <=> Itaconyl-CoA. ATP + Itaconate + CoA <=> ADP + Orthophosphate + Itaconyl-CoA (R02404, EC 6.2.1.5). Catalysed by succinyl-CoA synthetase alpha subunit: sucD (KET34_12560); succinyl-CoA synthetase beta subunit: sucC (KET34_12555).
